One subsystem of EMBL GEMs Xanthomonas maliensis M97, a genome-scale metabolic model of Xanthomonas maliensis M97: 17 reactions and 24 genes.
The model file names no subsystems; reactions are grouped by the subsystem or pathway that their identifiers have in BiGG, VMH, KEGG or MetaCyc, so a group may be only a fragment of its pathway.

reaction | equation | compartment | EC | gene rule | PMID
Alcohol dehydrogenase (ethanol, NADP) | Ethanol + NADP+ <-> Acetaldehyde + H+ + NADPH | cytosol | 1.1.1.1, 1.1.1.184, 1.1.1.2 | WP_022974564.1 | -
Hexokinase (D-glucose:ATP) | ATP + D-Glucose -> ADP + D-Glucose 6-phosphate + H+ | cytosol | 2.7.1.2 | WP_022970590.1 or WP_022972703.1 or WP_022974228.1 or WP_038222752.1 | -
Glucose-6-phosphate isomerase | D-Glucose 6-phosphate <-> D-Fructose 6-phosphate | cytosol | 5.3.1.9 | WP_022971929.1 | -
Phosphofructokinase | ATP + D-Fructose 6-phosphate -> ADP + D-Fructose 1,6-bisphosphate + H+ | cytosol | 2.7.1.11 | WP_022972660.1 | -
Fructose-bisphosphatase | D-Fructose 1,6-bisphosphate + H2O -> D-Fructose 6-phosphate + Phosphate | cytosol | 3.1.3.11 | WP_022971600.1 | -
Phosphoglycerate mutase | D-Glycerate 2-phosphate <-> 3-Phospho-D-glycerate | cytosol | 5.4.2.12 | WP_022972157.1 or WP_022974095.1 or WP_022974495.1 or WP_052172325.1 | -
Phosphoglycerate kinase | 3-Phospho-D-glycerate + ATP <-> 3-Phospho-D-glyceroyl phosphate + ADP | cytosol | 2.7.2.3 | WP_022970879.1 | -
Triose-phosphate isomerase | Dihydroxyacetone phosphate <-> Glyceraldehyde 3-phosphate | cytosol | 5.3.1.1 | WP_022970573.1 | -
1,4-alpha-glucan branching enzyme (glycogen -> bglycogen) | Glycogen -> Branching glycogen | cytosol | 2.4.1.18 | WP_022972765.1 | -
Glycogen debranching enzyme (bglycogen -> glycogen) | Branching glycogen -> Glycogen | cytosol | 2.4.1.18 | WP_022970768.1 | -
Glycogen phosphorylase | Glycogen + Phosphate -> D-Glucose 1-phosphate | cytosol | - | WP_022972765.1 | -
Glucose-1-phosphate adenylyltransferase | ATP + D-Glucose 1-phosphate + H+ -> ADPglucose + Diphosphate | cytosol | 2.7.7.27 | WP_031340809.1 | -
Glycogen synthase (ADPGlc) | ADPglucose -> ADP + Glycogen + H+ | cytosol | 2.4.1.21 | WP_022970762.1 | -
Pyruvate dehydrogenase | CoA + NAD+ + Pyruvate -> Acetyl-CoA + CO2 + NADH | cytosol | 2.3.1.12 | WP_022972645.1 and WP_022973585.1 and WP_022973762.1 | -
Pyruvate-ferredoxin oxidoreductase | CoA + Pyruvate + 2 Oxidized ferredoxin -> Acetyl-CoA + CO2 + H+ + 2 Reduced ferredoxin | cytosol | 1.2.7.1, 1.2.7.11 | - | -
Phosphoenolpyruvate synthase | ATP + H2O + Pyruvate -> AMP + 2 H+ + Phosphoenolpyruvate + Phosphate | cytosol | 2.7.9.2 | WP_022972395.1 | -
Pyruvate kinase | ADP + H+ + Phosphoenolpyruvate -> ATP + Pyruvate | cytosol | 2.7.1.40 | WP_022970881.1 or WP_031341019.1 | -

Genes: WP_022974564.1, WP_022971600.1, WP_022972765.1, WP_022970762.1, WP_022970768.1, WP_031340809.1, WP_022970590.1, WP_022972703.1, WP_022974228.1, WP_038222752.1, WP_022972645.1, WP_022973585.1, WP_022973762.1, WP_022972660.1, WP_022971929.1, WP_022970879.1, WP_022972157.1, WP_022974095.1, WP_022974495.1, WP_052172325.1, WP_022972395.1, WP_022970881.1, WP_031341019.1, WP_022970573.1

Subsystem: Glycolysis / Gluconeogenesis